N-acetylneuraminate degradation in Roseiconus nitratireducens

Class: Amino-sugar metabolism. Proteins placed by automatic annotation (unreviewed entries).

Sub-pathway: D-fructose 6-phosphate from N-acetylneuraminate
Step 5 of 5: glucosamine-6-phosphate deaminase (EC 3.5.99.6). Genes: nagB (FYK55_22215, A0A5M6D321)
  alpha-D-glucosamine 6-phosphate + H2O = beta-D-fructose 6-phosphate + NH4(+) [RHEA:12172]
